Glycine, serine and threonine metabolism - Moschus berezovskii (Chinese forest musk deer)
KEGG pathway mbez00260
Organism: Moschus berezovskii (Chinese forest musk deer) (Eukaryotes > Animals > Mammals > Artiodactyla)
Derived from the reference map by orthology, which does not show that the pathway is active here.
Class: Metabolism > Amino acid metabolism

Serine biosynthesis, glycerate-3P => serine (module M00020, complete in this genome)
1. 3-Phospho-D-glycerate <=> 3-Phosphonooxypyruvate. 3-Phospho-D-glycerate + NAD+ <=> 3-Phosphonooxypyruvate + NADH + H+ (R01513, EC 1.1.1.95). Catalysed by D-3-phosphoglycerate dehydrogenase / 2-oxoglutarate reductase: PHGDH (129541130).
2. 3-Phosphonooxypyruvate <=> O-Phospho-L-serine. O-Phospho-L-serine + 2-Oxoglutarate <=> 3-Phosphonooxypyruvate + L-Glutamate (R04173, EC 2.6.1.52). Catalysed by phosphoserine aminotransferase: PSAT1 (129556769).
3. O-Phospho-L-serine => L-Serine. O-Phospho-L-serine + H2O <=> L-Serine + Orthophosphate (R00582, EC 3.1.3.3). Catalysed by phosphoserine phosphatase: PSPH (129545577).

Betaine biosynthesis, choline => betaine (module M00555, complete in this genome)
1. Choline => Betaine aldehyde. Choline + Acceptor <=> Betaine aldehyde + Reduced acceptor (R01025, EC 1.1.99.1). Catalysed by choline dehydrogenase: CHDH (129547933).
2. Betaine aldehyde => Betaine. Betaine aldehyde + NAD+ + H2O <=> Betaine + NADH + 2 H+ (R02565, EC 1.2.1.8). Catalysed by aldehyde dehydrogenase family 7 member A1: ALDH7A1 (129557992). Alternatively: Betaine aldehyde + NADP+ + H2O <=> Betaine + NADPH + 2 H+ (R02566, EC 1.2.1.8). Catalysed by aldehyde dehydrogenase family 7 member A1: ALDH7A1.

Glycine cleavage system (module M00621, complete in this genome)
1. Glycine + Lipoylprotein <=> [Protein]-S8-aminomethyldihydrolipoyllysine + CO2 (R03425, EC 1.4.4.2). Catalysed by glycine cleavage system P protein (glycine dehydrogenase): GLDC (129557587).
2. [Protein]-S8-aminomethyldihydrolipoyllysine + Tetrahydrofolate <=> Dihydrolipoylprotein + 5,10-Methylenetetrahydrofolate + Ammonia (R04125, EC 2.1.2.10). Catalysed by glycine cleavage system T protein (aminomethyltransferase): AMT (129547835).
3. Dihydrolipoylprotein => Lipoylprotein. Dihydrolipoylprotein + NAD+ <=> Lipoylprotein + NADH + H+ (R03815, EC 1.8.1.4). Catalysed by dihydrolipoyl dehydrogenase: DLD (129552405).
4. From the substrate of step 2: Glycine + Tetrahydrofolate => Ammonia + 5,10-Methylenetetrahydrofolate. Glycine + Tetrahydrofolate + NAD+ <=> 5,10-Methylenetetrahydrofolate + Ammonia + CO2 + NADH + H+ (R01221, EC 1.4.1.27). Catalysed by glycine cleavage system P protein (glycine dehydrogenase): GLDC; dihydrolipoyl dehydrogenase: DLD; glycine cleavage system T protein (aminomethyltransferase): AMT; glycine cleavage system H protein: 129538662, 129539936, GCSH (129547239).

Betaine metabolism, animals, betaine => glycine (module M00974, complete in this genome)
1. Betaine => N,N-Dimethylglycine. Betaine + L-Homocysteine <=> N,N-Dimethylglycine + L-Methionine (R02821, EC 2.1.1.5). Catalysed by betaine-homocysteine S-methyltransferase: 129563603.
2. N,N-Dimethylglycine => Sarcosine. N,N-Dimethylglycine + Tetrahydrofolate + Electron-transferring flavoprotein <=> Sarcosine + 5,10-Methylenetetrahydrofolate + Reduced electron-transferring flavoprotein (R01565, EC 1.5.8.4). Catalysed by dimethylglycine dehydrogenase: DMGDH (129563602).
3. Sarcosine => Glycine. Sarcosine + Tetrahydrofolate + Electron-transferring flavoprotein <=> Glycine + 5,10-Methylenetetrahydrofolate + Reduced electron-transferring flavoprotein (R00611, EC 1.5.8.3). Catalysed by sarcosine dehydrogenase: SARDH (129539422).

Cysteine biosynthesis, homocysteine + serine => cysteine (module M00338, complete in this genome)
1. L-Serine + L-Homocysteine => L-Cystathionine. L-Serine + L-Homocysteine <=> L-Cystathionine + H2O (R01290, EC 4.2.1.22). Catalysed by cystathionine beta-synthase: CBS (129548156).
2. L-Cystathionine <=> L-Cysteine. L-Cystathionine + H2O <=> L-Cysteine + Ammonia + 2-Oxobutanoate (R01001, EC 4.4.1.1). Catalysed by cystathionine gamma-lyase: CTH (129541597).

Creatine pathway (module M00047, complete in this genome)
1. L-Arginine => Guanidinoacetate. L-Arginine + Glycine <=> L-Ornithine + Guanidinoacetate (R00565, EC 2.1.4.1). Catalysed by glycine amidinotransferase: GATM (129563003).
2. Guanidinoacetate => Creatine. S-Adenosyl-L-methionine + Guanidinoacetate <=> S-Adenosyl-L-homocysteine + Creatine (R01883, EC 2.1.1.2). Catalysed by guanidinoacetate N-methyltransferase: GAMT (129558788).
3. Creatine => Phosphocreatine. ATP + Creatine <=> ADP + Phosphocreatine (R01881, EC 2.7.3.2). Catalysed by creatine kinase: CKMT1A (129550569), CKB (129550687), CKMT2 (129558825); creatine kinase M-type: CKM (129546678).
4. Phosphocreatine => Creatinine. Phosphocreatine <=> Creatinine + Orthophosphate (R07420). Non-enzymatic.

Further reactions
- Sarcosine => Glycine. Sarcosine + H2O + Oxygen <=> Glycine + Formaldehyde + Hydrogen peroxide (R00610, EC 1.5.3.1). Catalysed by sarcosine oxidase / L-pipecolate oxidase: PIPOX (129536860).
- Glycine <=> L-Serine. 5,10-Methylenetetrahydrofolate + Glycine + H2O <=> Tetrahydrofolate + L-Serine (R00945, EC 2.1.2.1). Catalysed by glycine hydroxymethyltransferase: SHMT2 (129536718), SHMT1 (129544214), 129553796.
- L-Serine => Pyruvate. L-Serine <=> Pyruvate + Ammonia (R00220, EC 4.3.1.17, 4.3.1.19). Catalysed by L-serine/L-threonine ammonia-lyase: SDS (129542441), SDSL (129542561).
- L-Threonine <=> Glycine. L-Threonine <=> Glycine + Acetaldehyde (R00751, EC 4.1.2.48). Catalysed by threonine aldolase: 129544662.
- Glycine => Glyoxylate. Glycine + H2O + Oxygen <=> Glyoxylate + Ammonia + Hydrogen peroxide (R00366, EC 1.4.3.3). Catalysed by D-amino-acid oxidase: DAO (129542824).
- Glycine <=> Sarcosine. S-Adenosyl-L-methionine + Glycine <=> S-Adenosyl-L-homocysteine + Sarcosine (R00367, EC 2.1.1.20). Catalysed by glycine N-methyltransferase: GNMT (129543209).
- Glycine <=> L-2-Amino-3-oxobutanoic acid. Acetyl-CoA + Glycine <=> CoA + L-2-Amino-3-oxobutanoic acid (R00371, EC 2.3.1.29). Catalysed by glycine C-acetyltransferase: GCAT (129536865).
- Aminoacetone => Methylglyoxal. Aminoacetone + H2O + Oxygen <=> Methylglyoxal + Ammonia + Hydrogen peroxide (R02529, EC 1.4.3.21, 1.4.3.4). Catalysed by monoamine oxidase: MAOB (129535063), MAOA (129564412); primary-amine oxidase: 129537768, 129538471, AOC2 (129544446), AOC3 (129544448), 129544451.
- Glycine <=> Glyoxylate. Glycine + 2-Oxoglutarate <=> Glyoxylate + L-Glutamate (R00372, EC 2.6.1.44). Catalysed by alanine-glyoxylate transaminase / (R)-3-amino-2-methylpropionate-pyruvate transaminase: AGXT2 (129553099); alanine-glyoxylate transaminase / serine-glyoxylate transaminase / serine-pyruvate transaminase: AGXT (129541342).
- Glycine => 5-Aminolevulinate. Succinyl-CoA + Glycine <=> 5-Aminolevulinate + CoA + CO2 (R00830, EC 2.3.1.37). Catalysed by 5-aminolevulinate synthase: ALAS2 (129535039), ALAS1 (129547900).
- Glycine <=> L-Allothreonine. L-Allothreonine <=> Glycine + Acetaldehyde (R06171, EC 4.1.2.48). Catalysed by threonine aldolase: 129544662.
- L-Threonine => 2-Oxobutanoate. L-Threonine <=> 2-Oxobutanoate + Ammonia (R00996, EC 4.3.1.19). Catalysed by L-serine/L-threonine ammonia-lyase: SDS, SDSL.
- L-Threonine => L-2-Amino-3-oxobutanoic acid. L-Threonine + NAD+ <=> L-2-Amino-3-oxobutanoic acid + NADH + H+ (R01465, EC 1.1.1.103). Catalysed by threonine 3-dehydrogenase: 129557485.
- L-Serine <=> Hydroxypyruvate. L-Serine + Pyruvate <=> Hydroxypyruvate + L-Alanine (R00585, EC 2.6.1.51). Catalysed by alanine-glyoxylate transaminase / serine-glyoxylate transaminase / serine-pyruvate transaminase: AGXT.
- L-Serine <=> Glycine. L-Serine + Glyoxylate <=> Hydroxypyruvate + Glycine (R00588, EC 2.6.1.45). Catalysed by alanine-glyoxylate transaminase / serine-glyoxylate transaminase / serine-pyruvate transaminase: AGXT.
- L-Serine <=> D-Serine (R00589, EC 5.1.1.18). Catalysed by serine racemase: SRR (129541538).
- L-Serine => L-Cysteine. L-Serine + Hydrogen sulfide <=> L-Cysteine + H2O (R00891, EC 4.2.1.22). Catalysed by cystathionine beta-synthase: CBS.
- D-Glycerate <=> Hydroxypyruvate. D-Glycerate + NAD+ <=> Hydroxypyruvate + NADH + H+ (R01388, EC 1.1.1.81). Catalysed by glyoxylate/hydroxypyruvate reductase: GRHPR (129556826).
- D-Glycerate <=> Hydroxypyruvate. D-Glycerate + NADP+ <=> Hydroxypyruvate + NADPH + H+ (R01392, EC 1.1.1.79, 1.1.1.81). Catalysed by glyoxylate/hydroxypyruvate reductase: GRHPR.
- D-Glycerate => 2-Phospho-D-glycerate. D-Glycerate + ATP <=> 2-Phospho-D-glycerate + ADP (R08572, EC 2.7.1.165). Catalysed by glycerate 2-kinase: GLYCTK (129547905).
- 2-Phospho-D-glycerate <=> 3-Phospho-D-glycerate (R01518, EC 5.4.2.11). Catalysed by 2,3-bisphosphoglycerate-dependent phosphoglycerate mutase: PGAM2 (129548212), PGAM1 (129555491); bisphosphoglycerate/phosphoglycerate mutase: BPGM (129552666).

Modules complete in this genome
- Serine biosynthesis, glycerate-3P => serine (M00020)
- Cysteine biosynthesis, homocysteine + serine => cysteine (M00338)
- Creatine pathway (M00047)
- Betaine biosynthesis, choline => betaine (M00555)
- Glycine cleavage system (M00621)
- Betaine metabolism, animals, betaine => glycine (M00974)
